(R)-pantothenate biosynthesis in Streptomyces qaidamensis

Class: Cofactor biosynthesis. Proteins placed by automatic annotation (unreviewed entries).

Sub-pathway: (R)-pantoate from 3-methyl-2-oxobutanoate
Step 1 of 2: 3-methyl-2-oxobutanoate hydroxymethyltransferase (EC 2.1.2.11). Genes: panB (A4E84_11655, A0A143BY73)
  (6R)-5,10-methylene-5,6,7,8-tetrahydrofolate + 3-methyl-2-oxobutanoate + H2O = 2-dehydropantoate + (6S)-5,6,7,8-tetrahydrofolate [RHEA:11824]
Step 2 of 2: 2-dehydropantoate 2-reductase (EC 1.1.1.169). Genes: A4E84_12265 (A0A143BYC8)
  (R)-pantoate + NADP(+) = 2-dehydropantoate + NADPH + H(+) [RHEA:16233]

Sub-pathway: beta-alanine from L-aspartate
Step 1 of 1: aspartate 1-decarboxylase (EC 4.1.1.11). Genes: panD (A4E84_35535, A0A143CA66)
  L-aspartate + H(+) = beta-alanine + CO2 [RHEA:19497]

Sub-pathway: (R)-pantothenate from (R)-pantoate and beta-alanine
Step 1 of 1: pantoate--beta-alanine ligase (AMP-forming) (EC 6.3.2.1). Genes: panC (A4E84_22780, A0A143C3T2)
  (R)-pantoate + beta-alanine + ATP = (R)-pantothenate + AMP + diphosphate + H(+) [RHEA:10912]
